# Aminopropylcadaverine Biosynthesis (SMP0470564, PW490845)

Organism: Bacteroides xylanisolvens SD CC 1b
Category: Metabolite Pathway / Metabolic
Propagated by homology from SMP0002053

## Summary
Aminopropylcadaverine, a polyamine, is the final product of aminopropylcadaverine biosynthesis pathway. Polyamines are involved in protein synthesis, DNA and RNA related processes, as well as the facilitation of cell stress resistance and membrane integrity; therefore polyamines are essential for cell growth. In this pathway, L-lysine is produced by lysine biosynthesis, then lysine decarboxylase will convert L-lysine into cadaverine. In the final step, spermidine synthase will catalyze cadaverine and decarboxy-SAM to aminopropylcadaverine as well as 5'-Methylthioadenosine.

## Proteins
Membrane protein

## Genes in the diagram
BN890_39540

## Compounds and other labels in the diagram
5'-Methylthioadenosine; Aminopropylcadaverine; Cadaverine; Carbon dioxide; Decarboxy-SAM; Hydrogen Ion; L-Lysine